Chlorella Ohadii GEM (fayazsoleymani/c_ohadii_GEM): crotonyl-CoA/ethylmalonyl-CoA/hydroxybutyryl-CoA cycle (engineered)
Organism: Chlorella ohadii
5 reactions and 9 genes.

- acetyl-CoA + glyoxylate + H2O => CoA + (S)-malate + H+ in the cytoplasm. malate synthase A;Malate synthase G GlcB;malate synthase G (EC 2.3.3.9), encoded by KAI7842679.1 or KAI7842680.1 or KAI7843294.1 or KAI7843295.1 or KAI7843968.1. KEGG R00472.
- (2S)-ethylmalonyl-CoA => (2R)-ethylmalonyl-CoA in the mitochondrion. ethylmalonyl-CoA epimerase (EC 5.1.99.1), encoded by KAI7838542.1. KEGG R09979.
- oxygen + propanoyl-CoA => acryloyl-CoA + hydrogen peroxide in the peroxisome. propanoyl-CoA oxidase (EC 1.3.3.6), encoded by KAI7841971.1.
- succinate semialdehyde + H+ + NADPH => NADP+ + 4-hydroxybutanoate in the chloroplast. succinate semialdehyde reductase (NADPH), encoded by KAI7841059.1.
- succinyl-CoA => (R)-methylmalonyl-CoA in the mitochondrion. methylmalonyl-CoA mutase (EC 5.4.99.2), encoded by KAI7837599.1. KEGG R00833.

Genes: KAI7842679.1, KAI7842680.1, KAI7843294.1, KAI7843295.1, KAI7843968.1, KAI7838542.1, KAI7841971.1, KAI7841059.1, KAI7837599.1